Hedgehog signaling pathway - Emydura macquarii macquarii (eastern short-necked turtle)
KEGG pathway emq04340
Organism: Emydura macquarii macquarii (eastern short-necked turtle) (Eukaryotes > Animals > Reptiles > Testudines)
Derived from the reference map by orthology, which does not show that the pathway is active here.
Only part of this genome's gene assignments is listed here.
Class: Environmental Information Processing > Signal transduction

[Interactions and regulation (reference wiring, genes placed by orthology)]
- PTCH1/PTCH2 inhibits SMO.
- IHH/SHH binds DISP1.
- IQCE binds EVC.
- The complex of ARRB2/137147202 [ARRB] + KIF3A activates GLI1/GLI2/GLI3.
- GLI1/GLI2/GLI3 binds SUFU and KIF7.
- KIF3A binds ARRB2/137147202 [ARRB].
- 3',5'-Cyclic AMP activates PRKACB/PRKACA.
- PRKACB/PRKACA binds CSNK1A1/CSNK1D and GSK3B.
- PRKACB/PRKACA activates GLI1/GLI2/GLI3 by phosphorylation.
- HHIP inhibits IHH/SHH.
- IHH/SHH activates PTCH1/PTCH2 and BOC/CDON.
- PTCH1/PTCH2 binds BOC/CDON.
- MGRN1 inhibits SMO.
- MOSMO inhibits SMO.
- EVC binds SMO.
- SMO inhibits PRKACB/PRKACA.
- SMO binds ARRB2/137147202 [ARRB].
- CSNK1A1/CSNK1D activates SMO by phosphorylation.
- GLI1/GLI2/GLI3 represses expression of GLI1/GLI2/GLI3, PTCH1/PTCH2, HHIP, CCND1 and BCL2.
- CUL1 binds BTRC/FBXW11.
- The complex of CUL1 + BTRC/FBXW11 ubiquitinates GLI1/GLI2/GLI3.
- The complex of CUL3 + SPOP/SPOPL ubiquitinates SUFU.
- CUL3 binds SPOP/SPOPL.
- The complex of SPOP/SPOPL + CUL3 ubiquitinates GLI1/GLI2/GLI3.
- GLI1/GLI2/GLI3 induces expression of GLI1/GLI2/GLI3, PTCH1/PTCH2, HHIP, CCND1 and BCL2.

[Genes]
- BCL2 (137166284): apoptosis regulator Bcl-2 [K02161]
- GSK3B (137151685): glycogen synthase kinase 3 beta [K03083; EC 2.7.11.26]
- CUL1 (137154611): cullin 1 [K03347]
- BTRC (137146078): F-box and WD-40 domain protein 1/11 [K03362]
- FBXW11 (137165470): F-box and WD-40 domain protein 1/11 [K03362]
- CUL3 (137147148): cullin 3 [K03869]
- PRKACB (137146921): protein kinase A [K04345; EC 2.7.11.11]
- PRKACA (137163540): protein kinase A [K04345; EC 2.7.11.11]
- 137147202: beta-arrestin [K04439]
- ARRB2 (137158427): beta-arrestin [K04439]
- CCND1 (137159738): G1/S-specific cyclin-D1 [K04503]
- PTCH1 (137166796): patched 1 [K06225]
- SMO (137144573): smoothened [K06226]
- SUFU (137146079): suppressor of fused [K06229]
- GLI3 (137154676): zinc finger protein GLI3 [K06230]
- HHIP (137155557): hedgehog interacting protein [K06231]
- CSNK1A1 (137165260): casein kinase 1, alpha [K08957; EC 2.7.11.1]
- CSNK1D (137152487): casein kinase 1, delta [K08959; EC 2.7.11.1]
- KIF3A (137165269): kinesin family member 3A [K10394]
- SPOP (137148375): speckle-type POZ protein [K10523]
- SPOPL (137153762): speckle-type POZ protein [K10523]
- MGRN1 (137155125): E3 ubiquitin-protein ligase MGRN1 [K10604; EC 2.3.2.27]
- PTCH2 (137166140): patched 2 [K11101]
- SHH (137149303): sonic hedgehog [K11988]
- IHH (137167814): indian hedgehog [K11989]
- GLI1 (137141004): zinc finger protein GLI1 [K16797]
- GLI2 (137153838): zinc finger protein GLI2 [K16798]
- KIF7 (137158099): kinesin family member 7 [K18806]
- EVC (137158603): ellis van creveld syndrome protein 1 [K19605]
- BOC (137151722): brother of CDO [K20020]
- CDON (137163226): cell adhesion molecule-related/down-regulated by oncogenes [K20033]
- MOSMO (137155048): modulator of smoothened protein [K23663]
- IQCE (137154984): IQ domain-contaning protein E [K24677]
- DISP1 (137164222): protein dispatched 1 [K24680]
